One subsystem of AGORA2 Oceanobacillus caeni HM6, a genome-scale metabolic model of Oceanobacillus caeni HM6, version 2.01: 3 reactions and 5 genes.
Reactions are grouped by the subsystem they have in other AGORA2 strains.

1. adenosylmethionine-8-amino-7-oxononanoate transaminase, EC 2.6.1.62
   8-Amino-7-oxononanoate + S-Adenosyl-L-methionine <=> S-Adenosyl-4-methylthio-2-oxobutanoate + 7,8-Diaminononanoate  (cytoplasm)
   Genes: AFL42_RS05525

2. biotin-carboxyl-carrier-protein:carbon-dioxide ligase (ADP-forming)
   Holocarboxylase (biotin covalent bound to Lys residue of apoC) + ATP + Bicarbonate => ADP + Carboxybiotin-carboxyl-carrier protein + H+ + phosphate  (cytoplasm)
   Genes: AFL42_RS06220 and AFL42_RS06215 and unknown gene and AFL42_RS07500

3. Biotin synthase, EC 2.8.1.6
   S-Adenosyl-L-methionine + Dethiobiotin + Sulfur => Biotin + 5-Deoxyadenosine + H+ + L-methionine  (cytoplasm)
   Genes: AFL42_RS09670

Subsystem: Biotin metabolism